Path2Models BMID000000141591: genome-scale metabolic model of Rickettsia montanensis (strain OSU 85-930)
Generated automatically from KEGG and MetaCyc with the SuBliMinaL Toolbox for the Path2Models project (PMID 24180668). The file also holds 478 placeholder transport steps without genes, one for each metabolite, which are not listed.

The model has 355 reactions, 899 metabolites and 185 genes. Metabolites by compartment: intracellular 434, extracellular 432, biomass 33.
The model assigns no subsystems; reactions are grouped by the KEGG pathway of their KEGG reaction, so a group may be only a fragment of its pathway. Arrows are two-way because the pipeline did not curate directions.

Subsystems (reactions, genes):
- Fatty acid biosynthesis: 42, 7
- Purine metabolism: 27, 23
- Pyrimidine metabolism: 26, 25
- Citrate cycle (TCA cycle): 22, 18
- Aminoacyl-tRNA biosynthesis: 22, 25
- Folate biosynthesis: 20, 7
- Ubiquinone and other terpenoid-quinone biosynthesis: 19, 9
- Carbon fixation pathways in prokaryotes: 16, 23
- Pyruvate metabolism: 15, 17
- One carbon pool by folate: 15, 6
- Valine, leucine and isoleucine degradation: 13, 13
- Peptidoglycan biosynthesis: 13, 9
- Lysine biosynthesis: 11, 10
- Porphyrin and chlorophyll metabolism: 11, 11
- Glyoxylate and dicarboxylate metabolism: 10, 9
- Butanoate metabolism: 10, 16
- Alanine, aspartate and glutamate metabolism: 10, 4
- Glycine, serine and threonine metabolism: 10, 8
- Glycerophospholipid metabolism: 10, 8
- Lipopolysaccharide biosynthesis: 10, 9
- Biotin metabolism: 10, 5
- Carbon fixation in photosynthetic organisms: 8, 5
- Valine, leucine and isoleucine biosynthesis: 8, 2
- Reactions with no subsystem: 7, 13
- Biosynthesis of unsaturated fatty acids: 7, 5
- Arginine and proline metabolism: 7, 4
- Cysteine and methionine metabolism: 7, 4
- Phenylalanine, tyrosine and tryptophan biosynthesis: 7, 1
- Amino sugar and nucleotide sugar metabolism: 7, 5
- Glycolysis / Gluconeogenesis: 6, 8
- Cyanoamino acid metabolism: 6, 2
- Methane metabolism: 5, 7
- Tyrosine metabolism: 5, 2
- D-Glutamine and D-glutamate metabolism: 5, 5
- Nitrogen metabolism: 5, 3
- Propanoate metabolism: 4, 5
- Terpenoid backbone biosynthesis: 4, 4
- Phenylalanine metabolism: 4, 1
- Glutathione metabolism: 4, 3
- Starch and sucrose metabolism: 4, 2
- Lipoic acid metabolism: 4, 2
- Fatty acid degradation: 3, 2
- Synthesis and degradation of ketone bodies: 3, 4
- Lysine degradation: 3, 3
- Pantothenate and CoA biosynthesis: 3, 3
- Glucosinolate biosynthesis: 3, 1
- Selenocompound metabolism: 3, 3
- Inositol phosphate metabolism: 3, 1
- Benzoate degradation: 2, 2
- Tryptophan metabolism: 2, 2
- Isoquinoline alkaloid biosynthesis: 2, 1
- Tropane, piperidine and pyridine alkaloid biosynthesis: 2, 1
- D-Alanine metabolism: 2, 2
- Streptomycin biosynthesis: 2, 2
- Nicotinate and nicotinamide metabolism: 2, 4
- Sulfur metabolism: 2, 1
- Fatty acid elongation: 1, 1
- Taurine and hypotaurine metabolism: 1, 2
- Novobiocin biosynthesis: 1, 1
- Polycyclic aromatic hydrocarbon degradation: 1, 1
- Pentose and glucuronate interconversions: 1, 1
- Ascorbate and aldarate metabolism: 1, 1
- Fructose and mannose metabolism: 1, 1
- Polyketide sugar unit biosynthesis: 1, 1
- Glycerolipid metabolism: 1, 1
- Pentose phosphate pathway: 1, 1
- Zeatin biosynthesis: 1, 1
- Phenylpropanoid biosynthesis: 1, 1
- Toluene degradation: 1, 1

Biomass reaction BIOMASS_REACTION: glycine + L-tyrosine zwitterion + L-aspartate(1-) + L-lysinium(1+) + L-threonine zwitterion + L-isoleucine zwitterion + L-leucine zwitterion + L-valine zwitterion + L-argininium(1+) + L-asparagine zwitterion + glutamate(1-) + L-glutamine zwitterion + L-proline + L-histidine zwitterion + L-alanine zwitterion + L-serine + L-cysteine zwitterion + L-methionine zwitterion + L-phenylalanine + L-tryptophan zwitterion + AMP + GMP(3-) + CMP + UMP(2-) + dAMP + dGMP(2-) + dCMP(2-) + dTMP + glycogen + ATP => ADP + phosphate + biomass